Two-component system - Phreatobacter aquaticus
KEGG pathway paqt02020
Organism: Phreatobacter aquaticus (Prokaryotes > Bacteria > Alphaproteobacteria > Phreatobacter)
The steps and any description are KEGG's general ones. This genome's genes are matched to them by orthology.
Only part of this genome's gene assignments is listed here.
Class: Environmental Information Processing > Signal transduction

## Interactions and regulation (reference wiring, genes placed by orthology)
* Orthophosphate is linked to E8L99_00245 [phoR] (relation type not given).
* E8L99_00245 [phoR] activates phoB by phosphorylation.
* Potassium cation is linked to E8L99_22275 [envZ] (relation type not given).
* Potassium cation activates E8L99_18220 [kdpD].
* Nitrogen is linked to E8L99_17785 [glnL] and E8L99_17775 [ntrY] (relation type not given).
* E8L99_17785 [glnL] activates ntrC by phosphorylation.
* ntrC induces expression of glnA/E8L99_01140 [glnA].
* The complex of E8L99_22615 [cheA] + E8L99_03370 [mcp] group (E8L99_03370 [mcp], E8L99_07125 [mcp], E8L99_07400 [mcp], E8L99_08825 [mcp], E8L99_08860 [mcp], E8L99_14600 [mcp]) activates E8L99_22600 [cheB] by phosphorylation.
* E8L99_22600 [cheB] inhibits E8L99_03370 [mcp] group by demethylation.
* E8L99_22595 [cheR] activates E8L99_03370 [mcp] group by methylation.
* E8L99_13250 [pleC]/E8L99_13895 [pleC] activates E8L99_17365 [pleD] by phosphorylation.
* E8L99_17365 [pleD] is linked to 3',5'-Cyclic diGMP (relation type not given).
* E8L99_12910 [divJ] activates E8L99_17365 [pleD] by phosphorylation.
* E8L99_21010 [cckA] activates E8L99_22620 [chpT] by phosphorylation.
* Oxygen is linked to E8L99_12090 [fixL]/E8L99_13420 [fixL] (relation type not given).

## Genes
* E8L99_07425: nitrate reductase subunit alpha [K00370; EC 1.7.5.1, 1.7.99.-]
* narH (E8L99_07430): nitrate reductase subunit beta [K00371; EC 1.7.5.1, 1.7.99.-]
* narI (E8L99_07440): respiratory nitrate reductase subunit gamma [K00374; EC 1.7.5.1, 1.7.99.-]
* ccoN (E8L99_22895): cytochrome-c oxidase, cbb3-type subunit I [K00404; EC 7.1.1.9]
* ccoO (E8L99_22900): cytochrome c oxidase cbb3-type subunit II [K00405]
* ccoP (E8L99_22910): cytochrome c oxidase cbb3-type subunit III [K00406]
* E8L99_22905: cbb3-type cytochrome c oxidase subunit 3 [K00407]
* petA (E8L99_22360): ubiquinol-cytochrome c reductase iron-sulfur subunit [K00411; EC 7.1.1.8]
* E8L99_12150: cytochrome ubiquinol oxidase subunit I [K00425; EC 7.1.1.7]
* E8L99_12145: cytochrome d ubiquinol oxidase subunit II [K00426; EC 7.1.1.7]
* E8L99_22595: protein-glutamate O-methyltransferase CheR [K00575; EC 2.1.1.80]
* E8L99_03725: acetyl-CoA C-acetyltransferase [K00626; EC 2.3.1.9]
* E8L99_05180: thiolase domain-containing protein [K00626; EC 2.3.1.9]
* E8L99_06000: thiolase domain-containing protein [K00626; EC 2.3.1.9]
* E8L99_07110: thiolase family protein [K00626; EC 2.3.1.9]
* E8L99_07355: acetyl-CoA acetyltransferase [K00626; EC 2.3.1.9]
* E8L99_08195: acetyl-CoA C-acetyltransferase [K00626; EC 2.3.1.9]
* E8L99_08445: acetyl-CoA C-acyltransferase [K00626; EC 2.3.1.9]
* E8L99_22955: acetyl-CoA C-acyltransferase [K00626; EC 2.3.1.9]
* E8L99_08685: [protein-PII] uridylyltransferase [K00990; EC 2.7.7.59]
* kdpA (E8L99_18205): potassium-transporting ATPase potassium-binding subunit [K01546]
* kdpB (E8L99_18210): potassium-transporting ATPase subunit KdpB [K01547; EC 7.2.2.6]
* kdpC (E8L99_18215): potassium-transporting ATPase KdpC subunit [K01548]
* E8L99_02850: CoA ester lyase [K01644; EC 4.1.3.34]
* E8L99_06065: CoA ester lyase [K01644; EC 4.1.3.34]
* E8L99_13570: CoA ester lyase [K01644; EC 4.1.3.34]
* E8L99_15495: CoA ester lyase [K01644; EC 4.1.3.34]
* E8L99_18520: UDP-N-acetylglucosamine 2-epimerase (non-hydrolyzing) [K01791; EC 5.1.3.14]
* E8L99_01140: glutamine synthetase [K01915; EC 6.3.1.2]
* glnA (E8L99_19060): type I glutamate--ammonia ligase [K01915; EC 6.3.1.2]
* pstS (E8L99_10400): phosphate transport system substrate-binding protein [K02040]
* E8L99_19150: heme A synthase [K02259; EC 1.17.99.9]
* cpaB (E8L99_05670): pilus assembly protein CpaB [K02279]
* E8L99_05665: type II and III secretion system protein family protein [K02280]
* E8L99_05650: CpaF family protein [K02283; EC 7.4.2.8]
* dnaA (E8L99_09005): chromosomal replication initiator protein [K02313]
* E8L99_07255: hypothetical protein [K02406]
* E8L99_17365: PleD family two-component system response regulator [K02488; EC 2.7.7.65]
* E8L99_16835: flagellar motor protein PomA [K02556]
* E8L99_00060: Flp family type IVb pilin [K02651]
* E8L99_03715: Flp family type IVb pilin [K02651]
* rpoN (E8L99_06520): RNA polymerase sigma-54 factor [K03092]
* E8L99_03370: HAMP domain-containing protein [K03406]
* E8L99_07125: methyl-accepting chemotaxis protein [K03406]
* E8L99_07400: HAMP domain-containing protein [K03406]
* E8L99_08825: methyl-accepting chemotaxis protein [K03406]
* E8L99_08860: chemotaxis protein [K03406]
* E8L99_14600: HAMP domain-containing protein [K03406]
* E8L99_22615: hybrid sensor histidine kinase/response regulator [K03407; EC 2.7.13.3]
* E8L99_22600: chemotaxis response regulator protein-glutamate methylesterase [K03412; EC 3.1.1.61, 3.5.1.44]
* E8L99_13230: Do family serine endopeptidase [K04771; EC 3.4.21.107]
* E8L99_13830: Do family serine endopeptidase [K04771; EC 3.4.21.107]
* uraH (E8L99_17830): hydroxyisourate hydrolase [K07127; EC 3.5.2.17]
* msrP (E8L99_00035): methionine sulfoxide reductase catalytic subunit [K07147; EC 1.8.-.-]
* E8L99_00245: histidine kinase [K07636; EC 2.7.13.3]
* E8L99_22275: HAMP domain-containing protein [K07638; EC 2.7.13.3]
* E8L99_18220: sensor histidine kinase KdpD [K07646; EC 2.7.13.3]
* phoB (E8L99_00255): two-component system, OmpR family, phosphate regulon response regulator PhoB [K07657]
* E8L99_17785: nitrogen regulation protein NR(II) [K07708; EC 2.7.13.3]
* ntrC (E8L99_17780): two-component system, NtrC family, nitrogen regulation response regulator GlnG [K07712]
* E8L99_13250: PAS domain-containing sensor histidine kinase [K07716; EC 2.7.13.3]
* E8L99_13895: sensor histidine kinase [K07716; EC 2.7.13.3]
* E8L99_10365: C4-dicarboxylate ABC transporter permease [K07793]
* E8L99_08610: tripartite tricarboxylate transporter TctB family protein [K07794]
* E8L99_10080: D-alanyl-D-alanine dipeptidase [K08641; EC 3.4.13.22]
* E8L99_12910: PAS domain-containing sensor histidine kinase [K11357; EC 2.7.13.3]
* E8L99_01080: C4-dicarboxylate ABC transporter substrate-binding protein [K11688]
* E8L99_01355: DctP family TRAP transporter solute-binding subunit [K11688]
* E8L99_01820: TRAP transporter substrate-binding protein [K11688]
* E8L99_20225: TRAP transporter substrate-binding protein [K11688]
* E8L99_23360: TRAP transporter substrate-binding protein [K11688]
* E8L99_01825: TRAP transporter small permease [K11689]
* E8L99_18075: TRAP transporter small permease [K11689]
* E8L99_21010: response regulator [K13587; EC 2.7.13.3]
* E8L99_22620: histidine phosphotransferase [K13588]
* E8L99_17775: PAS domain-containing sensor histidine kinase [K13598; EC 2.7.13.3]
* E8L99_07990: HAMP domain-containing protein [K14980; EC 2.7.13.3]
* E8L99_12090: PAS domain S-box protein [K14986; EC 2.7.13.3]
* E8L99_13420: PAS domain S-box protein [K14986; EC 2.7.13.3]
* E8L99_06245: ActS/PrrB/RegB family redox-sensitive histidine kinase [K15011; EC 2.7.13.3]
* E8L99_16180: lipopolysaccharide biosynthesis protein [K16692; EC 2.7.10.3]
* E8L99_00920: response regulator [K20975; EC 2.7.13.3]
